EIF5A hypusination in Drosophila albomicans

Class: Protein modification. Proteins placed by automatic annotation (unreviewed entries).

Member: deoxyhypusine monooxygenase (EC 1.14.99.29). Genes: LOC117574220 (A0A6P8XC39)
  [eIF5A protein]-deoxyhypusine + AH2 + O2 = [eIF5A protein]-hypusine + A + H2O [RHEA:14101]
